Pyridoxal 5'-phosphate salvage in Idiomarina zobellii

Class: Cofactor metabolism. Proteins placed by automatic annotation (unreviewed entries).

Sub-pathway: pyridoxal 5'-phosphate from pyridoxine 5'-phosphate
Step 1 of 1: pyridoxal 5'-phosphate synthase (EC 1.4.3.5). Genes: pdxH (AFK76_09325, A0A837N904)
  pyridoxine 5'-phosphate + O2 = pyridoxal 5'-phosphate + H2O2 [RHEA:15149]
  pyridoxamine 5'-phosphate + O2 + H2O = pyridoxal 5'-phosphate + H2O2 + NH4(+) [RHEA:15817]
